A KEGG organism pathway
Organism: Amycolatopsis methanolica (Prokaryotes > Bacteria > Actinomycetota > Amycolatopsis)
Genes are placed on KEGG's reference pathway by orthology. The organism may not use every step.

Reaction sequence 1 (genes listed for only part of it)
1. trans-Cinnamate => cis-3-(3-Carboxyethenyl)-3,5-cyclohexadiene-1,2-diol. trans-Cinnamate + Oxygen + NADH + H+ <=> cis-3-(3-Carboxyethenyl)-3,5-cyclohexadiene-1,2-diol + NAD+ (R06783, EC 1.14.12.19). Catalysed by 3-phenylpropionate/trans-cinnamate dioxygenase ferredoxin reductase component: hcaD (AMETH_0220), AMETH_3239, hcaD (AMETH_4495), fprD (AMETH_5363), AMETH_6105; 3-phenylpropionate/trans-cinnamate dioxygenase ferredoxin component: hcaC2 (AMETH_4494).
2. cis-3-(3-Carboxyethenyl)-3,5-cyclohexadiene-1,2-diol => trans-2,3-Dihydroxycinnamate. Reaction R06785. No gene is listed for this step.
3. From the substrate of step 1: trans-Cinnamate => trans-3-Hydroxycinnamate. Reaction R06781. No gene is listed for this step.
4. trans-3-Hydroxycinnamate => trans-2,3-Dihydroxycinnamate. trans-3-Hydroxycinnamate + Oxygen + NADH + H+ <=> trans-2,3-Dihydroxycinnamate + H2O + NAD+ (R06787, EC 1.14.13.127). Catalysed by 3-(3-hydroxy-phenyl)propionate hydroxylase: AMETH_4196.
5. trans-2,3-Dihydroxycinnamate => 2-Hydroxy-6-ketononatrienedioate. trans-2,3-Dihydroxycinnamate + Oxygen <=> 2-Hydroxy-6-ketononatrienedioate (R06788, EC 1.13.11.16). Catalysed by 2,3-dihydroxyphenylpropionate 1,2-dioxygenase: mhpB (AMETH_1850), mhpB (AMETH_2409), mhpB (AMETH_4604).
6. 2-Hydroxy-6-ketononatrienedioate => 2-Hydroxy-2,4-pentadienoate. 2-Hydroxy-6-ketononatrienedioate + H2O <=> 2-Hydroxy-2,4-pentadienoate + Fumarate (R06789, EC 3.7.1.14). Catalysed by 2-hydroxy-6-oxonona-2,4-dienedioate hydrolase: AMETH_1183, mhpC (AMETH_1857).
7. 2-Hydroxy-2,4-pentadienoate => 4-Hydroxy-2-oxopentanoate. 2-Hydroxy-2,4-pentadienoate + H2O <=> 4-Hydroxy-2-oxopentanoate (R02601, EC 4.2.1.80). Catalysed by 2-keto-4-pentenoate hydratase: AMETH_5436.
8. 4-Hydroxy-2-oxopentanoate => Acetaldehyde. Acetaldehyde + Pyruvate <=> 4-Hydroxy-2-oxopentanoate (R00750, EC 4.1.3.39). Catalysed by 4-hydroxy 2-oxovalerate aldolase: mhpE (AMETH_2976).
9. Acetaldehyde <=> Acetyl-CoA. Acetaldehyde + CoA + NAD+ <=> Acetyl-CoA + NADH + H+ (R00228, EC 1.2.1.10). Catalysed by acetaldehyde dehydrogenase: mhpF (AMETH_2975).

Reaction sequence 2 (genes listed for only part of it)
1. Phenylacetic acid => Phenylacetyl-CoA. ATP + Phenylacetic acid + CoA <=> AMP + Diphosphate + Phenylacetyl-CoA (R02539, EC 6.2.1.30). Catalysed by phenylacetate-CoA ligase: paaK (AMETH_3994), paaK (AMETH_5229).
2. Phenylacetyl-CoA => 2-(1,2-Epoxy-1,2-dihydrophenyl)acetyl-CoA. Phenylacetyl-CoA + Oxygen + NADPH + H+ <=> 2-(1,2-Epoxy-1,2-dihydrophenyl)acetyl-CoA + H2O + NADP+ (R09838, EC 1.14.13.149). Catalysed by ring-1,2-phenylacetyl-CoA epoxidase subunit PaaA: paaA (AMETH_5225); ring-1,2-phenylacetyl-CoA epoxidase subunit PaaB: paaB (AMETH_5224); ring-1,2-phenylacetyl-CoA epoxidase subunit PaaC: paaC (AMETH_5223); ring-1,2-phenylacetyl-CoA epoxidase subunit PaaD: paaD (AMETH_5222); ring-1,2-phenylacetyl-CoA epoxidase subunit PaaE: paaE (AMETH_5221).
3. 2-(1,2-Epoxy-1,2-dihydrophenyl)acetyl-CoA <=> 2-Oxepin-2(3H)-ylideneacetyl-CoA (R09837, EC 5.3.3.18). Catalysed by 2-(1,2-epoxy-1,2-dihydrophenyl)acetyl-CoA isomerase: paaG (AMETH_0949), paaG (AMETH_4557), paaG (AMETH_5227), paaG (AMETH_6190).
4. 2-Oxepin-2(3H)-ylideneacetyl-CoA => 3-Oxo-5,6-dehydrosuberyl-CoA semialdehyde. 2-Oxepin-2(3H)-ylideneacetyl-CoA + H2O <=> 3-Oxo-5,6-dehydrosuberyl-CoA semialdehyde (R09836, EC 3.3.2.12). Catalysed by oxepin-CoA hydrolase / 3-oxo-5,6-dehydrosuberyl-CoA semialdehyde dehydrogenase: paaZ (AMETH_5226).
5. 3-Oxo-5,6-dehydrosuberyl-CoA semialdehyde => 3-Oxo-5,6-dehydrosuberyl-CoA. 3-Oxo-5,6-dehydrosuberyl-CoA semialdehyde + NADP+ + H2O <=> 3-Oxo-5,6-dehydrosuberyl-CoA + NADPH + H+ (R09820, EC 1.2.1.91). Catalysed by oxepin-CoA hydrolase / 3-oxo-5,6-dehydrosuberyl-CoA semialdehyde dehydrogenase: paaZ.
6. 3-Oxo-5,6-dehydrosuberyl-CoA => 5-Carboxy-2-pentenoyl-CoA. 3-Oxo-5,6-dehydrosuberyl-CoA + CoA <=> 5-Carboxy-2-pentenoyl-CoA + Acetyl-CoA (R09839, EC 2.3.1.223). Catalysed by 2-(1,2-epoxy-1,2-dihydrophenyl)acetyl-CoA isomerase: paaG.
7. 5-Carboxy-2-pentenoyl-CoA => (3S)-3-Hydroxyadipyl-CoA. 5-Carboxy-2-pentenoyl-CoA + H2O <=> (3S)-3-Hydroxyadipyl-CoA (R06942, EC 4.2.1.17). Catalysed by enoyl-CoA hydratase: paaG (AMETH_0503), paaG (AMETH_5522).
8. (3S)-3-Hydroxyadipyl-CoA => 3-Oxoadipyl-CoA. (3S)-3-Hydroxyadipyl-CoA + NAD+ <=> 3-Oxoadipyl-CoA + NADH + H+ (R06941, EC 1.1.1.157). Catalysed by 3-hydroxybutyryl-CoA dehydrogenase: fadB (AMETH_1390), fadB (AMETH_3162), paaH (AMETH_4261), fadB2 (AMETH_6905).
9. 3-Oxoadipyl-CoA => Succinyl-CoA. Reaction R00829. No gene is listed for this step.

Further reactions
3-(2,3-Dihydroxyphenyl)propanoate => 2-Hydroxy-6-oxonona-2,4-diene-1,9-dioate. 3-(2,3-Dihydroxyphenyl)propanoate + Oxygen <=> 2-Hydroxy-6-oxonona-2,4-diene-1,9-dioate (R04376, EC 1.13.11.16). Catalysed by 2,3-dihydroxyphenylpropionate 1,2-dioxygenase: mhpB.
2-Hydroxy-6-oxonona-2,4-diene-1,9-dioate => Succinate + 2-Hydroxy-2,4-pentadienoate. 2-Hydroxy-2,4-pentadienoate + Succinate <=> 2-Hydroxy-6-oxonona-2,4-diene-1,9-dioate + H2O (R02603, EC 3.7.1.14). Catalysed by 2-hydroxy-6-oxonona-2,4-dienedioate hydrolase: AMETH_1183, mhpC.
3-(3-Hydroxyphenyl)propanoic acid => 3-(2,3-Dihydroxyphenyl)propanoate. 3-(3-Hydroxyphenyl)propanoic acid + Oxygen + NADH + H+ <=> 3-(2,3-Dihydroxyphenyl)propanoate + H2O + NAD+ (R06786, EC 1.14.13.127). Catalysed by 3-(3-hydroxy-phenyl)propionate hydroxylase: AMETH_4196.
Phenylpropanoate => cis-3-(Carboxy-ethyl)-3,5-cyclo-hexadiene-1,2-diol. Phenylpropanoate + Oxygen + NADH + H+ <=> cis-3-(Carboxy-ethyl)-3,5-cyclo-hexadiene-1,2-diol + NAD+ (R06782, EC 1.14.12.19). Catalysed by 3-phenylpropionate/trans-cinnamate dioxygenase ferredoxin reductase component: hcaD, AMETH_3239, fprD, AMETH_6105; 3-phenylpropionate/trans-cinnamate dioxygenase ferredoxin component: hcaC2.
Phenylacetyl-CoA => Phenylacetic acid. Phenylacetyl-CoA + H2O <=> Phenylacetic acid + CoA (R09840, EC 3.1.2.-). Catalysed by acyl-CoA thioesterase: paaI (AMETH_5228).
Phenylpyruvate <=> L-Phenylalanine. L-Phenylalanine + 2-Oxoglutarate <=> Phenylpyruvate + L-Glutamate (R00694, EC 2.6.1.1, 2.6.1.9). Catalysed by aspartate aminotransferase: aspC (AMETH_0622), aspC (AMETH_1808); histidinol-phosphate aminotransferase: hisC (AMETH_0287), hisC (AMETH_5094), hisC (AMETH_5454).
D-Phenylalanine => Phenylpyruvate. D-Phenylalanine + H2O + Quinone <=> Phenylpyruvate + Ammonia + Hydroquinone (R01374, EC 1.4.5.1). Catalysed by D-amino-acid dehydrogenase: dadA2 (AMETH_2338).
Phenylpyruvate => 2-Hydroxyphenylacetate. Phenylpyruvate + Oxygen <=> 2-Hydroxyphenylacetate + CO2 (R01372, EC 1.13.11.27). Catalysed by 4-hydroxyphenylpyruvate dioxygenase: hpd3 (AMETH_5883).
Phenylacetaldehyde <=> Phenylacetic acid. Phenylacetaldehyde + NAD+ + H2O <=> Phenylacetic acid + NADH + H+ (R02536, EC 1.2.1.39). Catalysed by phenylacetaldehyde dehydrogenase: AMETH_2022.
2-Phenylacetamide => Phenylacetic acid. 2-Phenylacetamide + H2O <=> Phenylacetic acid + Ammonia (R02540, EC 3.5.1.4). Catalysed by amidase: AMETH_2562, gatA (AMETH_4609), amiE (AMETH_5897).
L-Phenylalanine => 2-Phenylacetamide. L-Phenylalanine + Oxygen <=> 2-Phenylacetamide + CO2 (R00698, EC 1.11.1.21). Catalysed by catalase-peroxidase: katG (AMETH_3599), katG (AMETH_4526).
L-Phenylalanine => Phenethylamine. L-Phenylalanine <=> Phenethylamine + CO2 (R00699, EC 4.1.1.28). Catalysed by aromatic-L-amino-acid/L-tryptophan decarboxylase: AMETH_6013.
Phenethylamine <=> Phenylacetaldehyde. Phenethylamine + Oxygen + H2O <=> Phenylacetaldehyde + Ammonia + Hydrogen peroxide (R02613, EC 1.4.3.21). Catalysed by primary-amine oxidase: AMETH_1325, AMETH_2730.

Compounds on the reference map, across all species
Pyruvate; Acetyl-CoA; Succinate; L-Phenylalanine; L-Tyrosine; Acetaldehyde; Succinyl-CoA; Fumarate; Phenylpyruvate; trans-Cinnamate; Benzoyl-CoA; Phenylacetyl-CoA; 2-Hydroxy-2,4-pentadienoate; Phenylacetaldehyde; 4-Hydroxyphenylacetate; 3-(2-Hydroxyphenyl)propanoate; trans-2-Hydroxycinnamate; alpha-Oxo-benzeneacetic acid; 3-Oxoadipyl-CoA; D-Phenylalanine; 2-Phenylacetamide; 2-Hydroxy-3-phenylpropenoate; N-Acetyl-L-phenylalanine; 4-Hydroxy-2-oxopentanoate; 3-(2,3-Dihydroxyphenyl)propanoate; Phenylacetylglutamine; 2-Hydroxy-6-oxonona-2,4-diene-1,9-dioate; Phenethylamine; 3-Hydroxyphenylacetate; Phenylacetylglycine; Phenyllactate; Phenylpropanoate; 2-Hydroxyphenylacetate; Phenylethyl alcohol; 2,6-Dihydroxyphenylacetate; Phenylacetic acid; 3-(3-Hydroxyphenyl)propanoic acid; cis-3-(Carboxy-ethyl)-3,5-cyclo-hexadiene-1,2-diol; trans-3-Hydroxycinnamate; cis-3-(3-Carboxyethenyl)-3,5-cyclohexadiene-1,2-diol; trans-2,3-Dihydroxycinnamate; 2-Hydroxy-6-ketononatrienedioate; 5-Carboxy-2-pentenoyl-CoA; (3S)-3-Hydroxyadipyl-CoA; Phenylglyoxylyl-CoA; 3-Oxo-5,6-dehydrosuberyl-CoA; 3-Oxo-5,6-dehydrosuberyl-CoA semialdehyde; 2-Oxepin-2(3H)-ylideneacetyl-CoA; 2-(1,2-Epoxy-1,2-dihydrophenyl)acetyl-CoA; Polyporic acid

Name of this pathway: Phenylalanine metabolism - Amycolatopsis methanolica
KEGG pathway amq00360
Class: Metabolism > Amino acid metabolism

Modules complete in this genome
Trans-cinnamate degradation, trans-cinnamate => acetyl-CoA (M00545)

Related pathways
Glycolysis / Gluconeogenesis; Citrate cycle (TCA cycle); Tyrosine metabolism; Benzoate degradation; Phenylalanine, tyrosine and tryptophan biosynthesis; Styrene degradation
